Organism: Blastococcus saxobsidens. Proteins placed by automatic annotation (unreviewed entries).

Sub-pathway: D-glyceraldehyde 3-phosphate and glycerone phosphate from D-glucose
Step 2 of 4: glucose-6-phosphate isomerase (EC 5.3.1.9). Genes: pgi (BKA19_1937, A0A4Q7Y5P1)
  alpha-D-glucose 6-phosphate = beta-D-fructose 6-phosphate [RHEA:11816]
Step 3 of 4: diphosphate--fructose-6-phosphate 1-phosphotransferase (EC 2.7.1.90). Genes: pfp (BKA19_0969, A0A4Q7Y5E2)
  beta-D-fructose 6-phosphate + diphosphate = beta-D-fructose 1,6-bisphosphate + phosphate + H(+) [RHEA:13613]
Step 3 of 4: 6-phosphofructokinase (EC 2.7.1.11). Genes: pfkA (BKA19_3596, A0A4Q7Y9P6)
  beta-D-fructose 6-phosphate + ATP = beta-D-fructose 1,6-bisphosphate + ADP + H(+) [RHEA:16109]
Step 4 of 4: fructose-bisphosphate aldolase (EC 4.1.2.13). Genes: BKA19_3202 (A0A4Q7YAN9)
  beta-D-fructose 1,6-bisphosphate = D-glyceraldehyde 3-phosphate + dihydroxyacetone phosphate [RHEA:14729]

Sub-pathway: D-glyceraldehyde 3-phosphate from glycerone phosphate
Step 1 of 1: triose-phosphate isomerase (EC 5.3.1.1). Genes: tpiA (BKA19_1944, A0A4Q7Y899)
  D-glyceraldehyde 3-phosphate = dihydroxyacetone phosphate [RHEA:18585]

Sub-pathway: pyruvate from D-glyceraldehyde 3-phosphate
Step 2 of 5: phosphoglycerate kinase (EC 2.7.2.3). Genes: pgk (BKA19_1945, A0A4Q7Y5U5)
  (2R)-3-phosphoglycerate + ATP = (2R)-3-phospho-glyceroyl phosphate + ADP [RHEA:14801]
Step 3 of 5: phosphoglycerate mutase (2,3-diphosphoglycerate-dependent) (EC 5.4.2.11); phosphoglycerate mutase (2,3-diphosphoglycerate-independent) (EC 5.4.2.12). Genes: gpmA (BKA19_3036, A0A4Q7YB28)
  (2R)-2-phosphoglycerate = (2R)-3-phosphoglycerate [RHEA:15901]
Step 4 of 5: phosphopyruvate hydratase (EC 4.2.1.11). Genes: eno (BKA19_4233, A0A4Q7YDW4)
  (2R)-2-phosphoglycerate = phosphoenolpyruvate + H2O [RHEA:10164]
Step 5 of 5: pyruvate kinase (EC 2.7.1.40). Genes: BKA19_1079 (A0A4Q7Y3J2)
  pyruvate + ATP = phosphoenolpyruvate + ADP + H(+) [RHEA:18157]

Pathway: glycolysis (carbohydrate degradation) in Blastococcus saxobsidens.
